Cell wall organisation > cellulose > cellulose synthase complex (CSC) > secondary cell wall CSC > regulatory protein (TED)
Beta vulgaris subsp. vulgaris, MapMan bin assignment (MapMan store resource 534)

Identifier: 21.1.1.5.1
Parent bin: Cell wall organisation > cellulose > cellulose synthase complex (CSC) > secondary cell wall CSC

Genes assigned to this bin (3):
- bv1_007930_awcw
- bv1_010760_ucze
- bv6_132920_giwd
